One subsystem of AGORA2 Peptoniphilus indolicus ATCC 29427, a genome-scale metabolic model of Peptoniphilus indolicus ATCC 29427, version 2.01: 55 reactions and 36 genes.
Reactions are grouped by the subsystem they have in other AGORA2 strains.

1. deoxycytidine kinase, EC 2.7.1.74
   ATP + Deoxycytidine ⇌ ADP + dCMP + proton  (cytoplasm)

2. Cytidylate Kinase (dCMP), EC 2.7.4.13, 2.7.4.14, 2.7.4.25
   ATP + dCMP ⇌ ADP + dCDP  (cytoplasm)
   Genes: g.28898.CDS.2016 or g.28898.CDS.948

3. adenylate kinase (dCTP)
   AMP + dCTP ⇌ ADP + dCDP  (cytoplasm)
   Genes: 997350.3.692_17.peg

4. Adenylate Kinase, EC 2.7.4.3
   AMP + ATP ⇌ 2 ADP  (cytoplasm)
   Genes: 997350.3.692_17.peg

5. adenylate kinase (dTTP)
   AMP + dTTP ⇌ ADP + dTDP  (cytoplasm)
   Genes: 997350.3.692_17.peg

6. Adentylate Kinase (GTP), EC 2.7.4.10, 2.7.4.4
   AMP + GTP ⇌ ADP + GDP  (cytoplasm)
   Genes: 997350.3.692_17.peg

7. Adenylate Cyclase, EC 4.6.1.1
   ATP → 3,5-cyclic AMP(1-) + Diphosphate  (cytoplasm)
   Genes: g.28898.CDS.702 or g.28898.CDS.702

8. ADPribose Diphosphatase, EC 3.6.1.13
   ADPribose + Water → AMP + 2 proton + alpha-D-Ribose 5-phosphate  (cytoplasm)
   Genes: g.28898.CDS.1975

9. 3, 5-Bisphosphate Nucleotidase, EC 3.1.3.7, 3.1.3.97
   Water + adenosine 3,5-bismonophosphate(4-) → AMP + hydrogenphosphate  (cytoplasm)

10. CTP Synthase (NH3), EC 6.3.4.2
   ATP + Ammonium + UTP → ADP + CTP + 2 proton + hydrogenphosphate  (cytoplasm)
   Genes: g.28898.CDS.1339 or g.28898.CDS.1009

11. adenylate kinase (CTP)
   AMP + CTP ⇌ ADP + CDP  (cytoplasm)
   Genes: 997350.3.692_17.peg

12. Cytidylate Kinase (CMP), EC 2.7.4.14, 2.7.4.25
   ATP + CMP ⇌ ADP + CDP  (cytoplasm)
   Genes: g.28898.CDS.2016 or g.28898.CDS.948

13. Ribonucleoside-Diphosphate Reductase (CDP), EC 1.17.4.1
   CDP + Reduced thioredoxin → dCDP + Water + Oxidized thioredoxin  (cytoplasm)
   Genes: g.28898.CDS.544 or g.28898.CDS.98

14. ribonucleoside-triphosphate reductase (CTP), EC 1.17.4.2
   CTP + Reduced thioredoxin → dCTP + Water + Oxidized thioredoxin  (cytoplasm)
   Genes: g.28898.CDS.1294

15. ATPcytidine 5-Phosphotransferase, EC 2.7.1.213, 2.7.1.48
   ATP + Cytidine → ADP + CMP + proton  (cytoplasm)
   Genes: g.28898.CDS.1685

16. cytidine kinase (GTP), EC 2.7.1.213, 2.7.1.48
   Cytidine + GTP → CMP + GDP + proton  (cytoplasm)
   Genes: g.28898.CDS.1685

17. ITPcytidine 5-phosphotransferase, EC 2.7.4.14
   Cytidine + ITP(3-) → CMP + proton + IDP(3-)  (cytoplasm)
   Genes: g.28898.CDS.948 or g.28898.CDS.2016

18. UTPcytidine 5-phosphotransferase, EC 2.7.1.48
   Cytidine + UTP → CMP + proton + UDP  (cytoplasm)
   Genes: g.28898.CDS.1685

19. Deoxyguanylate Kinase (dGMP:ATP), EC 2.7.4.12, 2.7.4.13, 2.7.4.8
   ATP + dGMP ⇌ ADP + dGDP  (cytoplasm)
   Genes: g.28898.CDS.1030 or g.28898.CDS.1030

20. adenylate kinase (dGTP)
   AMP + dGTP ⇌ ADP + dGDP  (cytoplasm)
   Genes: 997350.3.692_17.peg

21. Deoxyuridine Kinase (ATP:Deoxyuridine), EC 2.7.1.145, 2.7.1.21
   ATP + Deoxyuridine → ADP + dUMP + proton  (cytoplasm)
   Genes: g.28898.CDS.1304

22. ATP:dUMP Phosphotransferase, EC 3.2.1.18
   ATP + dUMP ⇌ ADP + dUDP  (cytoplasm)
   Genes: g.28898.CDS.1107 or g.28898.CDS.1030

23. adenylate kinase (dUTP)
   AMP + dUTP ⇌ ADP + dUDP  (cytoplasm)
   Genes: 997350.3.692_17.peg

24. Deoxyuridine Phosphorylase, EC 2.4.2.1, 2.4.2.2, 2.4.2.3, 2.4.2.4
   Deoxyuridine + hydrogenphosphate ⇌ 2-Deoxy-D-ribose 1-phosphate + uracil  (cytoplasm)
   Genes: g.28898.CDS.1992 or g.28898.CDS.850 or g.28898.CDS.1997 or g.28898.CDS.1076 or g.28898.CDS.2094

25. IMP Dehydrogenase, EC 1.1.1.205
   Water + IMP + Nicotinamide adenine dinucleotide → proton + Nicotinamide adenine dinucleotide - reduced + Xanthosine 5-phosphate  (cytoplasm)
   Genes: 997350.3.879_19.peg

26. GMP Synthase, EC 6.3.5.2
   ATP + L-glutamine + Water + Xanthosine 5-phosphate → AMP + L-glutamate + GMP + 2 proton + Diphosphate  (cytoplasm)
   Genes: 997350.3.437_17.peg

27. Guanylate Kinase (GMP:ATP), EC 2.7.4.8
   ATP + GMP ⇌ ADP + GDP  (cytoplasm)
   Genes: g.28898.CDS.1030 or g.28898.CDS.1030

28. guanylate kinase (GMPdATP), EC 2.7.4.8
   dATP + GMP ⇌ dADP + GDP  (cytoplasm)
   Genes: g.28898.CDS.1030

29. adenylate kinase (dATP)
   AMP + dATP ⇌ ADP + dADP  (cytoplasm)
   Genes: 997350.3.692_17.peg

30. ATP:AMP Phosphotransferase Ec:2.7.4.11
   ATP + dAMP(2-) ⇌ ADP + dADP  (cytoplasm)
   Genes: g.28898.CDS.570

31. 5-Nucleotidase (GMP), EC 3.1.3.5
   GMP + Water → Guanosine + hydrogenphosphate  (cytoplasm)
   Genes: g.28898.CDS.604 or g.28898.CDS.53

32. Guanosine ribohydrolase, EC 3.2.2.1
   Guanosine + Water → Guanine + D-ribose  (cytoplasm)
   Genes: g.28898.CDS.296

33. 5-Nucleotidase (XMP), EC 3.1.3.5
   Water + Xanthosine 5-phosphate → hydrogenphosphate + xanthosine  (cytoplasm)
   Genes: g.28898.CDS.604 or g.28898.CDS.53

34. Purine-Nucleoside Phosphorylase (Xanthosine), EC 2.4.2.-, 2.4.2.1
   hydrogenphosphate + xanthosine ⇌ alpha-D-Ribose 1-phosphate + Xanthine  (cytoplasm)
   Genes: g.28898.CDS.850 or g.28898.CDS.1076 or g.28898.CDS.1997 or g.28898.CDS.1992

35. Purine-Nucleoside Phosphorylase (Adenosine), EC 2.4.2.1
   Adenosine + hydrogenphosphate ⇌ Adenine + alpha-D-Ribose 1-phosphate  (cytoplasm)
   Genes: g.28898.CDS.850 or g.28898.CDS.1076 or g.28898.CDS.1997 or g.28898.CDS.1992

36. adenine deaminase, EC 3.5.4.2
   Adenine + Water + proton → Hypoxanthine + Ammonium  (cytoplasm)
   Genes: g.28898.CDS.1204

37. hypoxanthine dehydrogenase, EC 1.17.1.4
   Water + Hypoxanthine + Nicotinamide adenine dinucleotide → proton + Nicotinamide adenine dinucleotide - reduced + Xanthine  (cytoplasm)
   Genes: g.28898.CDS.1545 or g.28898.CDS.2092 or g.28898.CDS.289 or g.28898.CDS.462 or g.28898.CDS.1246 or g.28898.CDS.43 or g.28898.CDS.1648

38. Xanthosine hydrolase, EC 3.2.2.8
   Water + xanthosine → D-ribose + Xanthine  (cytoplasm)
   Genes: g.28898.CDS.296

39. Inosine hydrolase, EC 3.2.2.8
   Water + Inosine → Hypoxanthine + D-ribose  (cytoplasm)
   Genes: g.28898.CDS.296

40. 5-Nucleotidase (dAMP), EC 3.1.3.5, 3.1.3.89
   dAMP(2-) + Water → 2-deoxyadenosine + hydrogenphosphate  (cytoplasm)
   Genes: g.28898.CDS.604 or g.28898.CDS.53

41. 5-Nucleotidase (AMP), EC 3.1.3.5
   AMP + Water → Adenosine + hydrogenphosphate  (cytoplasm)
   Genes: g.28898.CDS.53 or g.28898.CDS.604

42. Adenosine Kinase, EC 2.7.1.20, 2.7.1.74
   Adenosine + ATP → ADP + AMP + proton  (cytoplasm)
   Genes: g.28898.CDS.1898

43. 5-Nucleotidase (dGMP), EC 3.1.3.5, 3.1.3.89
   dGMP + Water → Deoxyguanosine + hydrogenphosphate  (cytoplasm)
   Genes: g.28898.CDS.53 or g.28898.CDS.604

44. Ribonucleoside-Diphosphate Reductase (ADP), EC 1.17.4.1
   ADP + Reduced thioredoxin → dADP + Water + Oxidized thioredoxin  (cytoplasm)
   Genes: g.28898.CDS.544 or g.28898.CDS.98

45. Ribonucleoside-Diphosphate Reductase (GDP), EC 1.17.4.1
   GDP + Reduced thioredoxin → dGDP + Water + Oxidized thioredoxin  (cytoplasm)
   Genes: g.28898.CDS.544 or g.28898.CDS.98

46. Ribonucleoside-Diphosphate Reductase (UDP), EC 1.17.4.1
   Reduced thioredoxin + UDP → dUDP + Water + Oxidized thioredoxin  (cytoplasm)
   Genes: g.28898.CDS.544 or g.28898.CDS.98

47. ribonucleoside-triphosphate reductase (ATP), EC 1.17.4.2
   ATP + Reduced thioredoxin → dATP + Water + Oxidized thioredoxin  (cytoplasm)
   Genes: g.28898.CDS.1294

48. ribonucleoside-triphosphate reductase (GTP), EC 1.17.4.2
   GTP + Reduced thioredoxin → dGTP + Water + Oxidized thioredoxin  (cytoplasm)
   Genes: g.28898.CDS.1294

49. Nucleoside triphosphate tripolyhydrolase, EC 3.1.5.1
   dGTP + Water → Deoxyguanosine + triphosphate(5-)  (cytoplasm)
   Genes: g.28898.CDS.1718

50. adenylate kinase (Inorganic triphosphate), EC 2.7.4.3
   AMP + triphosphate(5-) ⇌ ADP + Diphosphate  (cytoplasm)
   Genes: g.28898.CDS.570

51. ribonucleoside-triphosphate reductase (UTP), EC 1.17.4.2
   Reduced thioredoxin + UTP → dUTP + Water + Oxidized thioredoxin  (cytoplasm)
   Genes: g.28898.CDS.1294

52. Thymidine Kinase (ATP:Thymidine), EC 2.7.1.145, 2.7.1.21
   ATP + Thymidine → ADP + dTMP + proton  (cytoplasm)
   Genes: g.28898.CDS.1304

53. DTMP Kinase, EC 2.7.4.12, 2.7.4.13, 2.7.4.9
   ATP + dTMP → ADP + dTDP  (cytoplasm)
   Genes: g.28898.CDS.668

54. UMP Kinase, EC 2.7.4.14, 2.7.4.22, 2.7.4.4
   ATP + UMP ⇌ ADP + UDP  (cytoplasm)
   Genes: g.28898.CDS.1107 or g.28898.CDS.570 or g.28898.CDS.1030

55. Uridine triphosphate:AMP phosphotransferase, EC 2.7.4.10
   AMP + UTP ⇌ ADP + UDP  (cytoplasm)
   Genes: 997350.3.692_17.peg

Genes: g.28898.CDS.1204, 997350.3.692_17.peg, g.28898.CDS.570, g.28898.CDS.702, g.28898.CDS.1898, g.28898.CDS.1975, g.28898.CDS.1339, g.28898.CDS.1009, g.28898.CDS.1685, g.28898.CDS.948, g.28898.CDS.2016, g.28898.CDS.1030, g.28898.CDS.668, g.28898.CDS.1304, g.28898.CDS.1992, g.28898.CDS.850, g.28898.CDS.1997, g.28898.CDS.1076, g.28898.CDS.2094, 997350.3.437_17.peg, g.28898.CDS.296, g.28898.CDS.1545, g.28898.CDS.2092, g.28898.CDS.289, g.28898.CDS.462, g.28898.CDS.1246, g.28898.CDS.43, g.28898.CDS.1648, 997350.3.879_19.peg, g.28898.CDS.604, g.28898.CDS.53, g.28898.CDS.1718, g.28898.CDS.544, g.28898.CDS.98, g.28898.CDS.1294, g.28898.CDS.1107

Subsystem: Nucleotide interconversion